Organism: Corallococcus interemptor. Proteins placed by automatic annotation (unreviewed entries).

Sub-pathway: AMP from ADP
Step 1 of 1: adenylate kinase (EC 2.7.4.3). Genes: adk (D7X96_35110, A0A3A8PXA0)
  AMP + ATP = 2 ADP [RHEA:12973]

Sub-pathway: AMP from adenine
Step 1 of 1: adenine phosphoribosyltransferase (EC 2.4.2.7). Genes: apt (D7X96_05715, A0A3A8QX58)
  AMP + diphosphate = 5-phospho-alpha-D-ribose 1-diphosphate + adenine [RHEA:16609]

Pathway: AMP biosynthesis via salvage pathway (purine metabolism) in Corallococcus interemptor.
